Protoporphyrin-IX biosynthesis in Kribbella jejuensis

Class: Porphyrin-containing compound metabolism. Proteins placed by automatic annotation (unreviewed entries).

Sub-pathway: 5-aminolevulinate from L-glutamyl-tRNA(Glu)
Step 1 of 2: glutamyl-tRNA reductase (EC 1.2.1.70). Genes: hemA (FB475_2366, A0A542ESB4)
  (S)-4-amino-5-oxopentanoate + tRNA(Glu) + NADP(+) = L-glutamyl-tRNA(Glu) + NADPH + H(+) [RHEA:12344]
Step 2 of 2: glutamate-1-semialdehyde 2,1-aminomutase (EC 5.4.3.8). Genes: hemL (FB475_2345, A0A542ESA4)
  (S)-4-amino-5-oxopentanoate = 5-aminolevulinate [RHEA:14265]

Sub-pathway: coproporphyrinogen-III from 5-aminolevulinate
Step 1 of 4: porphobilinogen synthase (EC 4.2.1.24). Genes: FB475_2363 (A0A542ES91)
  2 5-aminolevulinate = porphobilinogen + 2 H2O + H(+) [RHEA:24064]
Step 4 of 4: uroporphyrinogen decarboxylase (EC 4.1.1.37). Genes: hemE (FB475_6630, A0A542DVI3)
  uroporphyrinogen III + 4 H(+) = coproporphyrinogen III + 4 CO2 [RHEA:19865]
